Menaquinone biosynthesis in Elizabethkingia bruuniana

Class: Quinol/quinone metabolism. Proteins placed by automatic annotation (unreviewed entries).

Sub-pathway: menaquinol from 1,4-dihydroxy-2-naphthoate
Step 1 of 2: 1,4-dihydroxy-2-naphthoate polyprenyltransferase (EC 2.5.1.74). Genes: menA (I6H88_15445, A0A7T7UX63)
  an all-trans-polyprenyl diphosphate + 1,4-dihydroxy-2-naphthoate + H(+) = a 2-demethylmenaquinol + CO2 + diphosphate [RHEA:26478]
Step 2 of 2: demethylmenaquinone methyltransferase (EC 2.1.1.163). Genes: ubiE (I6H88_00240, A0A7T7UZF2)
  a 2-demethylmenaquinol + S-adenosyl-L-methionine = a menaquinol + S-adenosyl-L-homocysteine + H(+) [RHEA:42640]

Not placed at a step:
Member: 2-succinyl-5-enolpyruvyl-6-hydroxy-3-cyclohexene-1-carboxylic-acid synthase (EC 2.2.1.9). Genes: menD (I6H88_07270, A0A7T8A097)
  isochorismate + 2-oxoglutarate + H(+) = 5-enolpyruvoyl-6-hydroxy-2-succinyl-cyclohex-3-ene-1-carboxylate + CO2 [RHEA:25593]
Member: 1,4-dihydroxy-2-naphthoyl-CoA synthase (EC 4.1.3.36). Genes: menB (I6H88_15440, A0A7T7UX48)
  2-succinylbenzoyl-CoA + H(+) = 1,4-dihydroxy-2-naphthoyl-CoA + H2O [RHEA:26562]
